Nitrate reduction (denitrification) in Halomonas korlensis

Class: Nitrogen metabolism. Proteins placed by automatic annotation (unreviewed entries).

Sub-pathway: dinitrogen from nitrate
Step 4 of 4: nitrous-oxide reductase (EC 1.7.2.4). Genes: nosZ (SAMN04487955_103220, A0A1I7GSV8)
  N2 + 2 Fe(III)-[cytochrome c] + H2O = nitrous oxide + 2 Fe(II)-[cytochrome c] + 2 H(+) [RHEA:43108]
